glycine betaine degradation III in Ectocarpus fasciculatus
Subsystem of 16bestgem Ectocarpus fasciculatus MALE, a genome-scale metabolic model of Ectocarpus fasciculatus. It holds 3 reactions and 5 genes.

- L-serine + a tetrahydrofolate <-> glycine + a 5,10-methylenetetrahydrofolate + H2O in the cytosol. 5,10-Methylenetetrahydrofolate:glycine hydroxymethyltransferase, encoded by (E_fasciculatus_M_contig79_17445_1) or (E_fasciculatus_M_contig41_12727_1) or (E_fasciculatus_M_contig210_7070_1).
- 2-aminoprop-2-enoate -> 2-iminopropanoate in the cytosol. RXN-15124, no gene assigned.
- 2-iminopropanoate + H2O -> pyruvate + ammonium in the cytosol. RXN-15127, encoded by (E_fasciculatus_M_contig32_10725_1) or (E_fasciculatus_M_contig65_16037_1).